# Hippo signaling pathway - fly - Anopheles nili
KEGG pathway anil04391
Organism: Anopheles nili (Eukaryotes > Animals > Insects > Diptera)
Derived from the reference map by orthology, which does not show that the pathway is active here.
Only part of this genome's gene assignments is listed here.
Class: Environmental Information Processing > Signal transduction

[Interactions and regulation (reference wiring, genes placed by orthology)]
* l(2)gl inhibits aPKC.
* scalloped induces expression of crb and wg.
* crb binds crb.

[Genes]
* wg (128725353): wingless-type MMTV integration site family, member 1 [K03209]
* Pp2A-29B (128727237): serine/threonine-protein phosphatase 2A regulatory subunit A [K03456]
* tws (128724221): serine/threonine-protein phosphatase 2A regulatory subunit B [K04354]
* mts (128725260): serine/threonine-protein phosphatase 2A catalytic subunit [K04382; EC 3.1.3.16]
* Mad (128722862): mothers against decapentaplegic homolog 1 [K04676]
* aPKC (128726151): atypical protein kinase C iota type [K06069; EC 2.7.11.13]
* sdt (128720617): MAGUK p55 subfamily member 5 [K06091]
* par-6 (128721449): partitioning defective protein 6 [K06093]
* l(2)gl (128721506): lethal(2) giant larvae protein [K06094]
* 14-3-3epsilon (128732280): 14-3-3 protein epsilon [K06630]
* scalloped (128728840): transcriptional enhancer factor [K09448]
* dlg1 (128728816): disks large protein 1 [K12076]
* 14-3-3zeta (128723488): 14-3-3 protein beta/theta/zeta [K16197]
* ft (128722674): protocadherin Fat 4 [K16669]
* 128723665: lipoma-prefererred partner [K16676]
* crb (128722097): protein crumbs [K16681]
* Mer (128721965): merlin [K16684]
* Dlg5 (128725937): discs large protein 5 [K24050]
